Organism: Citrus clementina
Source: MapMan bin assignment (PLAZA 5.0)

Genes assigned to this bin (1):
- LOC18040599 (zinc finger CCCH domain-containing protein 5)

MapMan bin: RNA processing > pre-mRNA splicing > U12-type-intron-specific minor spliceosome > splicing factor (RGH3)
Identifier: 16.2.4.3
Parent bin: RNA processing > pre-mRNA splicing > U12-type-intron-specific minor spliceosome
